Organism: Lysinibacillus halotolerans. Proteins placed by automatic annotation (unreviewed entries).

Sub-pathway: xanthine from guanine
Step 1 of 1: guanine deaminase (EC 3.5.4.3). Genes: guaD (EC501_10415, A0A3M8H974)
  guanine + H2O + H(+) = xanthine + NH4(+) [RHEA:14665]

Pathway: guanine degradation (purine metabolism) in Lysinibacillus halotolerans.
